Alanine, aspartate and glutamate metabolism - Neptunomonas phycophila Scap09
KEGG pathway nphy00250
Organism: Neptunomonas phycophila Scap09 (Prokaryotes > Bacteria > other Gammaproteobacteria > Oceanospirillales)
Projected from a reference pathway through KEGG orthologs, so not all of it need apply to this organism.
Only part of this genome's gene assignments is listed here.
Class: Metabolism > Amino acid metabolism

Reactions:
* (S)-1-Pyrroline-5-carboxylate <=> L-Glutamate. (S)-1-Pyrroline-5-carboxylate + NAD+ + 2 H2O <=> L-Glutamate + NADH + H+ (R00707, EC 1.2.1.88). Catalysed by RHH-type transcriptional regulator, proline utilization regulon repressor / proline dehydrogenase / delta 1-pyrroline-5-carboxylate dehydrogenase: putA (FLM49_02270).
* (S)-1-Pyrroline-5-carboxylate <=> L-Glutamate. (S)-1-Pyrroline-5-carboxylate + NADP+ + 2 H2O <=> L-Glutamate + NADPH + H+ (R00708, EC 1.2.1.88). Catalysed by RHH-type transcriptional regulator, proline utilization regulon repressor / proline dehydrogenase / delta 1-pyrroline-5-carboxylate dehydrogenase: putA.
